# Mismatch repair - Georhizobium profundi
KEGG pathway abaw03430
Organism: Georhizobium profundi (Prokaryotes > Bacteria > Alphaproteobacteria > Georhizobium)
Derived from the reference map by orthology, which does not show that the pathway is active here.
Class: Genetic Information Processing > Replication and repair

DNA mismatch repair (MMR) is a highly conserved biological pathway that plays a key role in maintaining genomic stability. MMR corrects DNA mismatches generated during DNA replication, thereby preventing mutations from becoming permanent in dividing cells. MMR also suppresses homologous recombination and was recently shown to play a role in DNA damage signaling. Defects in MMR are associated with genome-wide instability, predisposition to certain types of cancer including HNPCC, resistance to certain chemotherapeutic agents, and abnormalities in meiosis and sterility in mammalian systems. The Escherichia coli MMR pathway has been extensively studied and is well characterized. In E. coli, the mismatch-activated MutS-MutL-ATP complex licenses MutH to incise the nearest unmethylated GATC sequence. UvrD and an exonuclease generate a gap. This gap is filled by pol III and DNA ligase. The GATC sites are then methylated by Dam. Several human MMR proteins have been identified based on their homology to E. coli MMR proteins. These include human homologs of MutS and MutL. Although E. coli MutS and MutL proteins are homodimers, human MutS and MutL homologs are heterodimers. The role of hemimethylated dGATC sites as a signal for strand discrimination is not conserved from E. coli to human. Human MMR is presumed to be nick-directed in vivo, and is thought to discriminate daughter and template strands using a strand-specific nick.

Genes:
* ligA (D5400_08395): NAD-dependent DNA ligase LigA [K01972; EC 6.5.1.2]
* D5400_11290: DNA polymerase III subunit alpha [K02337; EC 2.7.7.7]
* D5400_00010: DNA polymerase III subunit beta [K02338; EC 2.7.7.7]
* D5400_15220: DNA polymerase III subunit chi [K02339; EC 2.7.7.7]
* D5400_12920: DNA polymerase III subunit delta' [K02341; EC 2.7.7.7]
* D5400_02590: DNA polymerase III subunit epsilon [K02342; EC 2.7.7.7]
* D5400_01370: DNA polymerase III subunit gamma/tau [K02343; EC 2.7.7.7]
* mutS (D5400_00350): DNA mismatch repair protein MutS [K03555]
* mutL (D5400_18880): DNA mismatch repair protein MutL [K03572]
* D5400_14720: exodeoxyribonuclease VII large subunit [K03601; EC 3.1.11.6]
* D5400_17395: exodeoxyribonuclease VII small subunit [K03602; EC 3.1.11.6]
* D5400_08460: ATP-dependent DNA helicase [K03657; EC 5.6.2.4]
* D5400_17720: ATP-dependent helicase [K03657; EC 5.6.2.4]
* D5400_13970: DNA adenine methylase [K06223; EC 2.1.1.72]
* D5400_16855: DNA adenine methylase [K06223; EC 2.1.1.72]
* D5400_17050: DNA adenine methylase [K06223; EC 2.1.1.72]
* recJ (D5400_14330): single-stranded-DNA-specific exonuclease [K07462; EC 3.1.-.-]
